A KEGG organism pathway
Organism: Terrilactibacillus sp. S3-3 (Prokaryotes > Bacteria > Bacilli > Terrilactibacillus)
The steps and any description are KEGG's general ones. This genome's genes are matched to them by orthology.
Only part of this genome's gene assignments is listed here.

Reactions:
* D-Glucono-1,5-lactone 6-phosphate => 6-Phospho-D-gluconate. D-Glucono-1,5-lactone 6-phosphate + H2O <=> 6-Phospho-D-gluconate (R02035, EC 3.1.1.31). Catalysed by 6-phosphogluconolactonase: QS257_02870.
* D-Ribulose 5-phosphate <=> D-Xylulose 5-phosphate (R01529, EC 5.1.3.1). Catalysed by ribulose-phosphate 3-epimerase: rpe (QS257_13740).
* Sedoheptulose 7-phosphate + D-Glyceraldehyde 3-phosphate <=> D-Erythrose 4-phosphate + D-Fructose 6-phosphate (R08575, EC 2.2.1.2). Catalysed by transaldolase: fsa (QS257_19250).
* D-Fructose 1,6-bisphosphate => D-Fructose 6-phosphate. D-Fructose 1,6-bisphosphate + H2O <=> D-Fructose 6-phosphate + Orthophosphate (R00762, EC 3.1.3.11). Catalysed by fructose-1,6-bisphosphatase II: glpX (QS257_19235).
* D-Ribose <=> D-Ribose 5-phosphate. ATP + D-Ribose <=> ADP + D-Ribose 5-phosphate (R01051, EC 2.7.1.15). Catalysed by ribokinase: QS257_17365.
* Deoxyribose <=> 2-Deoxy-D-ribose 5-phosphate. 2-Deoxy-D-ribose 5-phosphate + ADP <=> Deoxyribose + ATP (R02750, EC 2.7.1.15). Catalysed by ribokinase: QS257_17365.

Name of this pathway: Pentose phosphate pathway - Terrilactibacillus sp. S3-3
KEGG pathway tei00030
Class: Metabolism > Carbohydrate metabolism
